L-histidine degradation into L-glutamate in Chryseobacterium oncorhynchi

Class: Amino-acid degradation. Proteins placed by automatic annotation (unreviewed entries).

Sub-pathway: N-formimidoyl-L-glutamate from L-histidine
Step 1 of 3: histidine ammonia-lyase (EC 4.3.1.3). Genes: hutH (C1638_017820, A0A316WMJ3)
  L-histidine = trans-urocanate + NH4(+) [RHEA:21232]
Step 2 of 3: urocanate hydratase (EC 4.2.1.49). Genes: C1638_002750 (A0A316X884)
  4-imidazolone-5-propanoate = trans-urocanate + H2O [RHEA:13101]

Sub-pathway: L-glutamate from N-formimidoyl-L-glutamate (hydrolase route)
Step 1 of 1: formimidoylglutamase (EC 3.5.3.8). Genes: hutG (C1638_015105, A0A316WSM3)
  N-formimidoyl-L-glutamate + H2O = formamide + L-glutamate [RHEA:22492]
